Regulon: Zosma44g00460 targets
Species: Zostera marina
Database: PlantRegMap
Method: promoter scan with the factor's binding motif, no further support

Genes with the motif in their promoter (267):
Zosma12g00920, Zosma240g00020, Zosma43g00630, Zosma21g00840, Zosma170g00220, Zosma140g00140, Zosma65g00710, Zosma6g00080, Zosma22g01360, Zosma173g00080, Zosma65g00480, Zosma11g01260, Zosma71g00390, Zosma76g00240, Zosma323g00070, Zosma446g00100, Zosma92g00230, Zosma52g00150, Zosma362g00020, Zosma14g00600, Zosma116g00670, Zosma42g00830, Zosma15g00990, Zosma28g00980, Zosma268g00170,
Zosma80g00330, Zosma116g00180, Zosma67g00540, Zosma2g02490, Zosma195g00210, Zosma340g00100, Zosma150g00010, Zosma248g00280, Zosma584g00050, Zosma16g01120, Zosma171g00530, Zosma6g02230, Zosma873g00010, Zosma418g00100, Zosma342g00260, Zosma56g00360, Zosma65g00300, Zosma5g01700, Zosma302g00040, Zosma4g01880, Zosma86g00400, Zosma56g01580, Zosma252g00090, Zosma490g00060, Zosma248g00070,
Zosma133g00660, Zosma331g00150, Zosma181g00150, Zosma56g01090, Zosma77g00870, Zosma116g00350, Zosma9g01450, Zosma10g01260, Zosma97g00180, Zosma97g00170, Zosma99g00260, Zosma72g00780, Zosma317g00020, Zosma31g01000, Zosma12g00330, Zosma146g00670, Zosma44g00560, Zosma76g00330, Zosma149g00010, Zosma92g00220, Zosma41g00870, Zosma44g00080, Zosma26g00430, Zosma1g00680, Zosma94g00270,
Zosma373g00180, Zosma251g00280, Zosma450g00020, Zosma122g00900, Zosma180g00260, Zosma241g00120, Zosma27g01300, Zosma67g00090, Zosma314g00150, Zosma4g00290, Zosma26g01280, Zosma34g00680, Zosma25g01290, Zosma96g00070, Zosma66g00010, Zosma132g00330, Zosma160g00240, Zosma48g00370, Zosma32g01000, Zosma237g00330, Zosma82g00730, Zosma117g00440, Zosma105g00240, Zosma161g00160, Zosma1g03220,
Zosma87g00330, Zosma295g00030, Zosma155g00440, Zosma279g00160, Zosma50g00820, Zosma19g00360, Zosma345g00080, Zosma67g00550, Zosma219g00010, Zosma31g00990, Zosma169g00370, Zosma58g00410, Zosma222g00030, Zosma101g00240, Zosma44g00440, Zosma114g00820, Zosma44g00090, Zosma56g00500, Zosma200g00200, Zosma55g00150, Zosma178g00080, Zosma41g01340, Zosma93g00060, Zosma267g00370, Zosma5g00800,
Zosma108g00220, Zosma57g00470, Zosma287g00060, Zosma91g00400, Zosma43g00930, Zosma11g00620, Zosma12g00170, Zosma5g01710, Zosma120g00270, Zosma273g00160, Zosma267g00390, Zosma3g02030, Zosma195g00180, Zosma192g00330, Zosma52g00940, Zosma138g00230, Zosma389g00030, Zosma139g00200, Zosma9g01460, Zosma89g01240, Zosma2g02910, Zosma241g00130, Zosma222g00050, Zosma44g01520, Zosma63g00060,
Zosma33g01010, Zosma34g01130, Zosma361g00060, Zosma13g01150, Zosma97g00770, Zosma391g00030, Zosma27g00960, Zosma223g00470, Zosma80g00110, Zosma16g00270, Zosma215g00130, Zosma14g01320, Zosma161g00320, Zosma80g00090, Zosma381g00160, Zosma222g00040, Zosma58g00630, Zosma20g00500, Zosma71g00080, Zosma36g00560, Zosma25g01270, Zosma247g00030, Zosma47g00280, Zosma31g00080, Zosma34g01050,
Zosma722g00060, Zosma293g00060, Zosma390g00040, Zosma21g01150, Zosma117g00200, Zosma1249g00040, Zosma253g00090, Zosma390g00020, Zosma196g00370, Zosma281g00060, Zosma74g00420, Zosma267g00190, Zosma35g00820, Zosma339g00150, Zosma52g00970, Zosma52g00440, Zosma75g00430, Zosma211g00110, Zosma65g00310, Zosma40g00460, Zosma215g00400, Zosma548g00090, Zosma37g00800, Zosma136g00350, Zosma80g00100,
Zosma40g00420, Zosma171g00540, Zosma31g01010, Zosma112g00490, Zosma96g00770, Zosma19g00420, Zosma88g00610, Zosma1g03740, Zosma18g00370, Zosma24g00200, Zosma63g00490, Zosma60g00470, Zosma108g00310, Zosma87g00460, Zosma330g00180, Zosma69g00970, Zosma17g00740, Zosma85g01160, Zosma200g00190, Zosma14g00720, Zosma139g00190, Zosma27g00420, Zosma88g00270, Zosma25g00870, Zosma80g00310,
Zosma171g00290, Zosma15g00430, Zosma27g00100, Zosma208g00330, Zosma24g01250, Zosma75g00100, Zosma77g00710, Zosma43g00500, Zosma139g00310, Zosma307g00170, Zosma220g00040, Zosma102g00130, Zosma121g00530, Zosma57g00460, Zosma34g01110, Zosma203g00130, Zosma209g00310, Zosma65g00720, Zosma222g00290, Zosma91g00370, Zosma16g01310, Zosma69g00800, Zosma170g00420, Zosma27g01290, Zosma113g00310,
Zosma44g00250, Zosma20g01320, Zosma147g00190, Zosma44g00450, Zosma264g00260, Zosma96g00640, Zosma80g00490, Zosma78g00130, Zosma26g01400, Zosma12g00320, Zosma25g01300, Zosma97g00720, Zosma162g00400, Zosma89g00990, Zosma446g00050, Zosma6g02080, Zosma165g00430
